Photobacterium_phosphoreum_S48_bc43_testmultiplegenomes (TheMEMOLab/SalmonMicrobialGenomeAtlas_SMGA): Fructose and mannose metabolism
Organism: Photobacterium phosphoreum
7 reactions and 9 genes.

1. D-Fructose 1-Phosphate D-Glyceraldehyde-3-Phosphate-Lyase, EC 4.1.2.13
   D-Fructose 1-phosphate <=> Dihydroxyacetone phosphate + D-Glyceraldehyde  (cytosol)
   Genes: Photobacterium_phosphoreum_S48_bc43__testmultiplegenomes.RAST.CDS.3051

2. mannose-1-phosphate guanylyltransferase, EC 2.7.7.13
   GTP + H+ + D-Mannose 1-phosphate => GDP-alpha-D-mannose(2-) + Diphosphate  (cytosol)
   Genes: Photobacterium_phosphoreum_S48_bc43__testmultiplegenomes.RAST.CDS.2707

3. GDP-D-Mannose Dehydratase, EC 4.2.1.47
   GDP-alpha-D-mannose(2-) => GDP-4-dehydro-6-deoxy-alpha-D-mannose(2-) + H2O  (cytosol)
   Genes: Photobacterium_phosphoreum_S48_bc43__testmultiplegenomes.RAST.CDS.2711

4. GDP-L-Fucose Synthase, EC 1.1.1.271
   GDP-4-dehydro-6-deoxy-alpha-D-mannose(2-) + H+ + NADPH => GDP-L-fucose(2-) + NADP+  (cytosol)
   Genes: Photobacterium_phosphoreum_S48_bc43__testmultiplegenomes.RAST.CDS.2710 or Photobacterium_phosphoreum_S48_bc43__testmultiplegenomes.RAST.CDS.2709

5. Mannose-1-Phosphate Guanylyltransferase (GDP), EC 2.7.7.22
   GDP + H+ + D-Mannose 1-phosphate => GDP-alpha-D-mannose(2-) + phosphate  (cytosol)
   Genes: Photobacterium_phosphoreum_S48_bc43__testmultiplegenomes.RAST.CDS.2707

6. Phosphomannomutase, EC 5.4.2.8
   D-Mannose 1-phosphate <=> D-Mannose 6-phosphate  (cytosol)
   Genes: Photobacterium_phosphoreum_S48_bc43__testmultiplegenomes.RAST.CDS.3878 or Photobacterium_phosphoreum_S48_bc43__testmultiplegenomes.RAST.CDS.3879 or Photobacterium_phosphoreum_S48_bc43__testmultiplegenomes.RAST.CDS.2706

7. Mannose-6-Phosphate Isomerase, EC 5.3.1.8
   D-Mannose 6-phosphate <=> D-Fructose 6-phosphate  (cytosol)
   Genes: Photobacterium_phosphoreum_S48_bc43__testmultiplegenomes.RAST.CDS.2726 or Photobacterium_phosphoreum_S48_bc43__testmultiplegenomes.RAST.CDS.2707

Genes: Photobacterium_phosphoreum_S48_bc43__testmultiplegenomes.RAST.CDS.3051, Photobacterium_phosphoreum_S48_bc43__testmultiplegenomes.RAST.CDS.2710, Photobacterium_phosphoreum_S48_bc43__testmultiplegenomes.RAST.CDS.2709, Photobacterium_phosphoreum_S48_bc43__testmultiplegenomes.RAST.CDS.2711, Photobacterium_phosphoreum_S48_bc43__testmultiplegenomes.RAST.CDS.2707, Photobacterium_phosphoreum_S48_bc43__testmultiplegenomes.RAST.CDS.2726, Photobacterium_phosphoreum_S48_bc43__testmultiplegenomes.RAST.CDS.3878, Photobacterium_phosphoreum_S48_bc43__testmultiplegenomes.RAST.CDS.3879, Photobacterium_phosphoreum_S48_bc43__testmultiplegenomes.RAST.CDS.2706